L-methionine biosynthesis via de novo pathway in Thermus thermophilus HB8

Class: Amino-acid biosynthesis. Proteins placed by automatic annotation (unreviewed entries).

Sub-pathway: L-homoserine from L-aspartate
Step 1 of 3: aspartate kinase (EC 2.7.2.4). Genes: TTHA0534 (Q5SKV9)
  L-aspartate + ATP = 4-phospho-L-aspartate + ADP [RHEA:23776]
Step 2 of 3: aspartate-semialdehyde dehydrogenase (EC 1.2.1.11). Genes: asd (TTHA0545, Q5SKU8)
  L-aspartate 4-semialdehyde + phosphate + NADP(+) = 4-phospho-L-aspartate + NADPH + H(+) [RHEA:24284]
Step 3 of 3: homoserine dehydrogenase (EC 1.1.1.3). Genes: TTHA0489 (Q5SL04)
  L-homoserine + NADP(+) = L-aspartate 4-semialdehyde + NADPH + H(+) [RHEA:15761]

Sub-pathway: L-methionine from L-homocysteine (MetH route)
Step 1 of 1: methionine synthase (EC 2.1.1.13). Genes: TTHA0618 (Q5SKM5)
  (6S)-5-methyl-5,6,7,8-tetrahydrofolate + L-homocysteine = (6S)-5,6,7,8-tetrahydrofolate + L-methionine [RHEA:11172]
